Organism: Mus musculus (translated from human by orthology)

Regulation collected from pathway and interaction resources:
1. Ar (Androgen receptor) regulates transcription of [this gene product] [HTRIdb; PMID 20610535]
2. Binding partners, no direction known: Mycbp [HPRD, IntAct, Lit-BM-17; PMID 12223483]

Target: Cfap91
Identifier: Q8BRC6
Protein name: Cilia- and flagella-associated protein 91